Pathway: Homologous recombination - Galleria mellonella (greater wax moth)
KEGG pathway gmw03440
Organism: Galleria mellonella (greater wax moth) (Eukaryotes > Animals > Insects > Lepidoptera)
Derived from the reference map by orthology, which does not show that the pathway is active here.
Only part of this genome's gene assignments is listed here.
Class: Genetic Information Processing > Replication and repair

Interactions and regulation (reference wiring, genes placed by orthology):
  tefu phosphorylates 113512445 [BRCA1].
  113512445 [BRCA1] binds 113515083 [BRIP1], 113510022 [BARD1] and 113509663 [FAM175A].
  113512445 [BRCA1] is linked to Brca2 (relation type not given).
  113515083 [BRIP1] binds mus101.
  rad50 binds mre11.
  rad50 is linked to nbs (relation type not given).
  113515520 [BABAM] binds 113511930 [BRE], 113517605 [BRCC3] and 113509663 [FAM175A].
  113512501 [SYCP3] inhibits Brca2.

Genes:
  PNPase (113516378): polyribonucleotide nucleotidyltransferase [K00962; EC 2.7.7.8]
  Cdk1 (113523151): cyclin-dependent kinase 1 [K02087; EC 2.7.11.22, 2.7.11.23]
  Cdk2 (113519073): cyclin-dependent kinase 2 [K02206; EC 2.7.11.22]
  Mcm5 (113519788): DNA replication licensing factor MCM5 [K02209; EC 5.6.2.3]
  Mcm7 (113522607): DNA replication licensing factor MCM7 [K02210; EC 5.6.2.3]
  dpa (113521663): DNA replication licensing factor MCM4 [K02212; EC 5.6.2.3]
  grp (113512440): serine/threonine-protein kinase CHEK1 [K02216; EC 2.7.11.1]
  PolD1 (113517580): DNA polymerase delta subunit 1 [K02327; EC 2.7.7.7]
  PolD2 (113521250): DNA polymerase delta subunit 2 [K02328]
  Mcm2 (113520239): DNA replication licensing factor MCM2 [K02540; EC 5.6.2.3]
  Mcm3 (113518799): DNA replication licensing factor MCM3 [K02541; EC 5.6.2.3]
  Mcm6 (113514226): DNA replication licensing factor MCM6 [K02542; EC 5.6.2.3]
  Rad1 (113515050): cell cycle checkpoint protein [K02830; EC 3.1.11.2]
  mtSSB (113523441): single-strand DNA-binding protein [K03111]
  113518825: DNA polymerase delta subunit 3 [K03504]
  p53 (113515233): tumor protein p53 [K04451]
  spn-A (113519658): DNA repair protein RAD51 homolog A [K04482]
  tefu (113516618): serine-protein kinase ATM [K04728; EC 2.7.11.1]
  mei-41 (113511807): serine/threonine-protein kinase ATR [K06640; EC 2.7.11.1]
  Chk2 (113520627): serine/threonine-protein kinase CHEK2 [K06641; EC 2.7.11.1]
  Rad17 (113520618): cell cycle checkpoint protein [K06662]
  RpA-70 (113520523): replication factor A1 [K07466]
  Mlh1 (113514204): DNA mismatch repair protein MLH1 [K08734]
  Msh6 (113520316): DNA mismatch repair protein MSH6 [K08737]
  Brca2 (113513434): breast cancer type 2 susceptibility protein homolog [K08775]
  mus81 (113509661): crossover junction endonuclease MUS81 [K08991; EC 3.1.22.-]
  Ubc13 (113518481): ubiquitin-conjugating enzyme E2 N [K10580; EC 2.3.2.23]
  HERC2 (113522919): probable E3 ubiquitin-protein ligase HERC2 isoform X1 [K10595; EC 2.3.2.26]
  113512445: putative uncharacterized protein DDB_G0282133 [K10605; EC 2.3.2.27]
  113512591: E3 ubiquitin-protein ligase rnf8-B-like isoform X1 [K10667; EC 2.3.2.27]
  113510022: BRCA1-associated RING domain protein 1-like [K10683]
  Uev1A (113521264): ubiquitin-conjugating enzyme E2 variant [K10704]
  mus101 (113522772): topoisomerase (DNA) II binding protein 1 [K10728]
  RecQ4 (113521446): ATP-dependent DNA helicase Q4 [K10730; EC 5.6.2.4]
  RPA2 (113520626): replication factor A2 [K10739]
  Dna2 (113515210): DNA replication ATP-dependent helicase/nuclease Dna2 [K10742; EC 5.6.2.3, 3.1.-.-]
  tos (113517934): exonuclease 1 [K10746; EC 3.1.-.-]
  DNAlig1 (113511296): DNA ligase 1 [K10747; EC 6.5.1.1, 6.5.1.6, 6.5.1.7]
  mre11 (113523331): double-strand break repair protein MRE11 [K10865]
  rad50 (113520478): DNA repair protein RAD50 [K10866; EC 3.6.-.-]
  nbs (113510975): nibrin [K10867]
  113520380: RAD51-like protein 2 [K10870]
  Rad51D (113517509): RAD51-like protein 3 [K10871]
  113521136: DNA repair and recombination protein RAD52 [K10873]
  okr (113515020): DNA repair and recombination protein RAD54 and RAD54-like protein [K10875; EC 5.6.2.-]
  113522584: DNA-repair protein XRCC2 [K10879]
  113514888: DNA-repair protein XRCC3 [K10880]
  Fancm (113515378): fanconi anemia group M protein [K10896]
  Blm (113510622): bloom syndrome protein [K10901; EC 5.6.2.4]
  RecQ5 (113512529): ATP-dependent DNA helicase Q5 [K10902; EC 5.6.2.4]
  Hus1-like (113509422): HUS1 checkpoint protein [K10903]
  113516053: RecQ-mediated genome instability protein 1 [K10990]
  Rad9 (113515063): cell cycle checkpoint control protein RAD9A [K10994; EC 3.1.11.2]
  His2Av (113518755): histone H2A.V [K11251]
  113521106: histone H2A, sperm-like [K11251]
  128200848: histone H2A [K11251]
  128202121: histone H2A [K11251]
  128202140: histone H2A [K11251]
  128202141: histone H2A [K11251]
  128202142: histone H2A [K11251]
  128202143: histone H2A [K11251]
  128202144: histone H2A [K11251]
  128202149: histone H2A [K11251]
  128202150: histone H2A [K11251]
  pds5 (113511204): sister chromatid cohesion protein PDS5 [K11267]
  128202136: late histone H1-like [K11275]
  128202137: late histone H1-like [K11275]
  113517605: lys-63-specific deubiquitinase BRCC36-like isoform X1 [K11864; EC 3.4.19.-]
  113511930: BRISC and BRCA1-A complex member 2-like [K12173]
  slx1 (113514691): structure-specific endonuclease subunit SLX1 [K15078; EC 3.6.1.-]
  Pif1 (113516043): ATP-dependent DNA helicase PIF1 [K15255; EC 5.6.2.3]
  Gen (113522809): holliday junction resolvase GEN1/YEN1 [K15338; EC 3.1.-.-]
  113515083: fanconi anemia group J protein [K15362; EC 5.6.2.3]
  113521954: RecQ-mediated genome instability protein 2 [K15365]
  113512501: synaptonemal complex protein 3 [K19528]
  113509663: BRCA1-A complex subunit Abraxas [K20774]
  113515520: BRISC and BRCA1-A complex member 1-like [K20776]
  113522650: E3 ubiquitin-protein ligase rnf168-like [K20779; EC 2.3.2.31]
  113513050: mediator of DNA damage checkpoint protein 1 [K20780]
  113510779: tumor suppressor p53-binding protein 1 [K20915]
  113515879: E3 SUMO-protein ligase NSE2-like [K22756; EC 2.3.2.-]
  113514632: fidgetin-like protein 1 [K22766; EC 5.6.2.-]
  SMC5 (113509326): structural maintenance of chromosomes protein 5 [K22803]
  SMC6 (113518084): structural maintenance of chromosomes protein 6 [K22804]
  Nse1 (113518842): non-structural maintenance of chromosomes element 1 homolog isoform X1 [K22817; EC 2.3.2.27]
  113514817: non-structural maintenance of chromosomes element 3 [K22823]
  Nse4 (113510045): non-structural maintenance of chromosomes element 4 [K22825]
